# Citrate cycle (TCA cycle) - Sulfitobacter rhodophyticola
KEGG pathway srhd00020
Organism: Sulfitobacter rhodophyticola (Prokaryotes > Bacteria > Alphaproteobacteria > Sulfitobacter)
The steps and any description are KEGG's general ones. This genome's genes are matched to them by orthology.
Only part of this genome's gene assignments is listed here.
Class: Metabolism > Carbohydrate metabolism

The citrate cycle (TCA cycle, Krebs cycle) is an important aerobic pathway for the final steps of the oxidation of carbohydrates and fatty acids. The cycle starts with acetyl-CoA, the activated form of acetate, derived from glycolysis and pyruvate oxidation for carbohydrates and from beta oxidation of fatty acids. The two-carbon acetyl group in acetyl-CoA is transferred to the four-carbon compound of oxaloacetate to form the six-carbon compound of citrate. In a series of reactions two carbons in citrate are oxidized to CO2 and the reaction pathway supplies NADH for use in the oxidative phosphorylation and other metabolic processes. The pathway also supplies important precursor metabolites including 2-oxoglutarate. At the end of the cycle the remaining four-carbon part is transformed back to oxaloacetate. According to the genome sequence data, many organisms seem to lack genes for the full cycle, but contain genes for specific segments.

## Citrate cycle, second carbon oxidation, 2-oxoglutarate => oxaloacetate (module M00011, partly present)
Step 1: 2-Oxoglutarate + Enzyme N6-(lipoyl)lysine => [Dihydrolipoyllysine-residue succinyltransferase] S-succinyldihydrolipoyllysine. Reaction R00621 then R03316 or R01700.
Step 2: [Dihydrolipoyllysine-residue succinyltransferase] S-succinyldihydrolipoyllysine <=> Succinyl-CoA + Enzyme N6-(dihydrolipoyl)lysine. Reaction R02570.
Step 3: Enzyme N6-(dihydrolipoyl)lysine <=> Enzyme N6-(lipoyl)lysine. Enzyme N6-(dihydrolipoyl)lysine + NAD+ <=> Enzyme N6-(lipoyl)lysine + NADH + H+ (R07618, EC 1.8.1.4). Catalysed by dihydrolipoyl dehydrogenase: lpdA (AB4X18_03455), lpdA (AB4X18_10425).
Step 4: Succinyl-CoA <=> Succinate. ATP + Succinate + CoA <=> ADP + Orthophosphate + Succinyl-CoA (R00405, EC 6.2.1.5). Catalysed by succinyl-CoA synthetase alpha subunit: sucD (AB4X18_10395); succinyl-CoA synthetase beta subunit: sucC (AB4X18_10380).
Step 5: Succinate <=> Fumarate. Quinone + Succinate <=> Hydroquinone + Fumarate (R02164, EC 1.3.5.1). Catalysed by succinate dehydrogenase flavoprotein subunit: sdhA (AB4X18_10300).
Step 6: Fumarate <=> (S)-Malate. (S)-Malate <=> Fumarate + H2O (R01082, EC 4.2.1.2). Catalysed by fumarate hydratase, class II: fumC (AB4X18_05690).
Step 7: (S)-Malate <=> Oxaloacetate. (S)-Malate + NAD+ <=> Oxaloacetate + NADH + H+ (R00342, EC 1.1.1.37). Catalysed by malate dehydrogenase: mdh (AB4X18_10325).

## Further reactions
  Pyruvate + Thiamin diphosphate => 2-(alpha-Hydroxyethyl)thiamine diphosphate. Pyruvate + Thiamin diphosphate <=> 2-(alpha-Hydroxyethyl)thiamine diphosphate + CO2 (R00014, EC 1.2.4.1). Catalysed by pyruvate dehydrogenase E1 component subunit alpha: pdhA (AB4X18_03375).
  2-(alpha-Hydroxyethyl)thiamine diphosphate + Enzyme N6-(lipoyl)lysine <=> [Dihydrolipoyllysine-residue acetyltransferase] S-acetyldihydrolipoyllysine + Thiamin diphosphate (R03270, EC 1.2.4.1). Catalysed by pyruvate dehydrogenase E1 component subunit alpha: pdhA.
